Polyketide sugar unit biosynthesis - Chryseobacterium shandongense
KEGG pathway csha00523
Organism: Chryseobacterium shandongense (Prokaryotes > Bacteria > Bacteroidota > Chryseobacterium)
Derived from the reference map by orthology, which does not show that the pathway is active here.
Class: Metabolism > Metabolism of terpenoids and polyketides

[dTDP-L-Rha biosynthesis, Glc-1P => dTDP-L-Rha (module M00793, complete in this genome)]
1. D-Glucose 1-phosphate => dTDP-glucose. dTTP + D-Glucose 1-phosphate <=> Diphosphate + dTDP-glucose (R02328, EC 2.7.7.24). Catalysed by glucose-1-phosphate thymidylyltransferase: EG350_17650, rfbA (EG350_18525).
2. dTDP-glucose => dTDP-4-oxo-6-deoxy-D-glucose. dTDP-glucose <=> dTDP-4-oxo-6-deoxy-D-glucose + H2O (R06513, EC 4.2.1.46). Catalysed by dTDP-glucose 4,6-dehydratase: rfbB (EG350_18520).
3. dTDP-4-oxo-6-deoxy-D-glucose <=> dTDP-4-dehydro-beta-L-rhamnose (R06514, EC 5.1.3.13). Catalysed by dTDP-4-dehydrorhamnose 3,5-epimerase: rfbC (EG350_15210).
4. dTDP-4-dehydro-beta-L-rhamnose => dTDP-L-rhamnose. dTDP-L-rhamnose + NADP+ <=> dTDP-4-dehydro-beta-L-rhamnose + NADPH + H+ (R02777, EC 1.1.1.133). Catalysed by dTDP-4-dehydrorhamnose reductase: rfbD (EG350_01775).

[Further reactions]
* dTDP-6-deoxy-beta-L-talose <=> dTDP-L-rhamnose (R10279, EC 5.1.3.25). Catalysed by dTDP-L-rhamnose 4-epimerase: EG350_05255.

[Modules complete in this genome]
* dTDP-L-Rha biosynthesis, Glc-1P => dTDP-L-Rha (M00793)
